Pentose phosphate pathway in Halodesulfurarchaeum formicicum HTSR1

Genome GCF_001767315.1 (Euryarchaeota); 1 of 8 orthologous groups present.

- RpiA, Ribose 5-phosphate isomerase A (COG0120; EC 5.3.1.6): HTSR_RS09840 (WP_070365809.1, 229 aa)
Not found in this genome: Zwf (COG0364), Pgl (COG0363), Gnd (COG0362), Rpe (COG0036), RpiB (COG0698), TktA (COG0021), TalB (COG0176)
